Biotin biosynthesis in Anaeropeptidivorans aminofermentans M39

Genome GCF_940670685.1 (Clostridia); 3 of 8 orthologous groups present.

- UbiE, Ubiquinone/menaquinone biosynthesis C-methylase UbiE/MenG (COG2226): NBX03_RS03760 (WP_250229439.1, 262 aa), NBX03_RS04525 (WP_250229561.1, 250 aa), NBX03_RS10460 (WP_267134854.1, 280 aa), NBX03_RS11130 (WP_250227849.1, 252 aa)
- BioF, 7-keto-8-aminopelargonate synthetase (COG0156; EC 2.3.1.47): NBX03_RS02140 (WP_250229139.1, 393 aa)
- BirA2, Biotin-protein ligase (COG0340; EC 6.3.4.15): NBX03_RS13010 (WP_250228195.1, 268 aa)
Not found in this genome: CypX (COG2124), BioW (COG1424), BioA (COG0161), BioD (COG0132), BioB (COG0502)
